# A6JSS4
Organism: Rattus norvegicus (translated from human by orthology)
Evidence: text mining, prediction, high-throughput screens or automatic expansion of pathway diagrams; not curated as such by hand
Identifier: A6JSS4

Text-mined or predicted regulation:
A6HC66 regulates transcription of A6JSS4 [PAZAR, DoRothEA confidence D; PMID 19828020]
Transcription factors without a cited paper, each regulates transcription of A6JSS4: A0A8I5ZMQ8, A6IHU9, Egr1, Esr1, Foxa1, Gata2, Gata3, Mitf, Prdm14, Tfap2c, Zfp263 [PAZAR, DoRothEA confidence D]; Tp63 [ARACNe-GTEx, ReMap, DoRothEA confidence C]; Znf750 [ReMap, DoRothEA confidence D]